Pathway: Methane metabolism - Dickeya chrysanthemi
KEGG pathway dze00680
Organism: Dickeya chrysanthemi (Prokaryotes > Bacteria > Enterobacteria > Dickeya)
Genes are placed on KEGG's reference pathway by orthology. The organism may not use every step.
Only part of this genome's gene assignments is listed here.
Class: Metabolism > Energy metabolism

Methane is metabolized principally by methanotrophs and methanogens in the global carbon cycle. Methanotrophs consume methane as the only source of carbon, while methanogens produce methane as a metabolic byproduct. Methylotrophs, which are microorganisms that can obtain energy for growth by oxidizing one-carbon compounds, such as methanol and methane, are situated between methanotrophs and methanogens. Methanogens can obtain energy for growth by converting a limited number of substrates to methane under anaerobic conditions. Three types of methanogenic pathways are known: CO2 to methane, methanol to methane, and acetate to methane. Methanogens use 2-mercaptoethanesulfonate (CoM; coenzyme M) as the terminal methyl carrier in methanogenesis and have four enzymes for CoM biosynthesis. Coenzyme B-Coenzyme M heterodisulfide reductase (Hdr), requiring for the final reaction steps of methanogenic pathway, is divided into two types: cytoplasmic HdrABC in most methanogens and membrane-bound HdrED in Methanosarcina species. In methanotrophs and methyltrophs methane is oxidized to form formaldehyde, which is at the diverging point for further oxidation to CO2 for energy source and assimilation for biosynthesis. There are three pathways that convert formaldehyde to C2 or C3 compounds: serine pathway, ribulose monophosphate pathway, and xylulose monophosphate pathway. The first two pathways are found in prokaryotes and the third is found in yeast. As a special case of methylotrophs, various amines can be used as carbon sources in trimethylamine metabolism.

Serine biosynthesis, glycerate-3P => serine (module M00020, partly present):
1) 3-Phospho-D-glycerate => 3-Phosphonooxypyruvate. 3-Phospho-D-glycerate + NAD+ <=> 3-Phosphonooxypyruvate + NADH + H+ (R01513, EC 1.1.1.95). Catalysed by D-3-phosphoglycerate dehydrogenase / 2-oxoglutarate reductase: Dd1591_0520, Dd1591_3184.
2) 3-Phosphonooxypyruvate => O-Phospho-L-serine. O-Phospho-L-serine + 2-Oxoglutarate <=> 3-Phosphonooxypyruvate + L-Glutamate (R04173, EC 2.6.1.52). Catalysed by phosphoserine aminotransferase: Dd1591_0020, Dd1591_2342.
3) O-Phospho-L-serine => L-Serine. Reaction R00582.

Formaldehyde assimilation, xylulose monophosphate pathway (module M00344, partly present):
1) Formaldehyde => Glycerone. Reaction R01440.
2) Glycerone => Glycerone phosphate. Reaction R01011.
3) Glycerone phosphate <=> D-Fructose 1,6-bisphosphate. D-Fructose 1,6-bisphosphate <=> Glycerone phosphate + D-Glyceraldehyde 3-phosphate (R01068, EC 4.1.2.13). Catalysed by fructose-bisphosphate aldolase, class II: Dd1591_0514.
4) D-Fructose 1,6-bisphosphate => D-Fructose 6-phosphate. D-Fructose 1,6-bisphosphate + H2O <=> D-Fructose 6-phosphate + Orthophosphate (R00762, EC 3.1.3.11). Catalysed by fructose-1,6-bisphosphatase II: Dd1591_0107; fructose-1,6-bisphosphatase I: Dd1591_0499.

Further reactions:
Glycine => L-Serine. 5,10-Methylenetetrahydrofolate + Glycine + H2O <=> Tetrahydrofolate + L-Serine (R00945, EC 2.1.2.1). Catalysed by glycine hydroxymethyltransferase: Dd1591_1093.
2-Phospho-D-glycerate <=> Phosphoenolpyruvate. 2-Phospho-D-glycerate <=> Phosphoenolpyruvate + H2O (R00658, EC 4.2.1.11). Catalysed by enolase 1/2/3: Dd1591_0818.
Oxaloacetate => (S)-Malate. (S)-Malate + NAD+ <=> Oxaloacetate + NADH + H+ (R00342, EC 1.1.1.37). Catalysed by malate dehydrogenase: Dd1591_3484.
Acetyl phosphate <=> Acetyl-CoA. Acetyl-CoA + Orthophosphate <=> CoA + Acetyl phosphate (R00230, EC 2.3.1.8). Catalysed by phosphate acetyltransferase: Dd1591_1384.
Acetate <=> Acetyl-CoA. ATP + Acetate + CoA <=> AMP + Diphosphate + Acetyl-CoA (R00235, EC 6.2.1.1). Catalysed by acetyl-CoA synthetase: Dd1591_3375.
(2R)-3-Sulfolactate => 3-Sulfopyruvate. (2R)-3-Sulfolactate + NAD+ <=> 3-Sulfopyruvate + NADH + H+ (R07136, EC 1.1.1.37). Catalysed by malate dehydrogenase: Dd1591_3484.
D-Fructose 6-phosphate => D-Fructose 1,6-bisphosphate. ATP + D-Fructose 6-phosphate <=> ADP + D-Fructose 1,6-bisphosphate (R00756, EC 2.7.1.11). Catalysed by 6-phosphofructokinase 1: Dd1591_4019.
L-Serine => 5,10-Methylenetetrahydromethanopterin. L-Serine + 5,6,7,8-Tetrahydromethanopterin <=> 5,10-Methylenetetrahydromethanopterin + Glycine + H2O (R09099, EC 2.1.2.1). Catalysed by glycine hydroxymethyltransferase: Dd1591_1093.
2-Phospho-D-glycerate <=> 3-Phospho-D-glycerate (R01518, EC 5.4.2.11). Catalysed by 2,3-bisphosphoglycerate-dependent phosphoglycerate mutase: Dd1591_2895; 2,3-bisphosphoglycerate-dependent phosphoglycerate mutase: Dd1591_0528.
Formate => CO2. Formate + NAD+ <=> H+ + CO2 + NADH (R00519, EC 1.17.1.9). Catalysed by formate dehydrogenase major subunit: Dd1591_1427; formate dehydrogenase iron-sulfur subunit: Dd1591_1428; formate dehydrogenase subunit gamma: Dd1591_1429.
Pyruvate => Phosphoenolpyruvate. ATP + Pyruvate + H2O <=> AMP + Phosphoenolpyruvate + Orthophosphate (R00199, EC 2.7.9.2). Catalysed by pyruvate, water dikinase: Dd1591_1689.
S-(Hydroxymethyl)glutathione => S-Formylglutathione. S-(Hydroxymethyl)glutathione + NAD+ <=> S-Formylglutathione + NADH + H+ (R06983, EC 1.1.1.284). Catalysed by S-(hydroxymethyl)glutathione dehydrogenase / alcohol dehydrogenase: Dd1591_2411.
S-Formylglutathione => Formate. S-Formylglutathione + H2O <=> Formate + Glutathione (R00527, EC 3.1.2.12). Catalysed by S-formylglutathione hydrolase: Dd1591_2412.
